A KEGG organism pathway
Organism: Pseudomonas mediterranea (Prokaryotes > Bacteria > other Gammaproteobacteria > Pseudomonas)
The steps and any description are KEGG's general ones. This genome's genes are matched to them by orthology.

Genes:
- E3Z27_09360: transcription-repair coupling factor [K03723; EC 5.6.2.4]
- E3Z27_15930: ATP-binding cassette domain-containing protein [K03701]
- uvrA (E3Z27_25245): excinuclease ABC subunit UvrA [K03701]
- uvrB (E3Z27_18985): excinuclease ABC subunit B [K03702]
- uvrC (E3Z27_10750): excinuclease ABC subunit UvrC [K03703]
- uvrD (E3Z27_28120): DNA helicase II [K03657; EC 5.6.2.4]
- polA (E3Z27_00155): DNA polymerase I [K02335; EC 2.7.7.7]
- ligA (E3Z27_09065): NAD-dependent DNA ligase LigA [K01972; EC 6.5.1.2]

Name of this pathway: Nucleotide excision repair - Pseudomonas mediterranea
KEGG pathway pmed03420
Class: Genetic Information Processing > Replication and repair

Nucleotide excision repair (NER) is a mechanism to recognize and repair bulky DNA damage caused by compounds, environmental carcinogens, and exposure to UV-light. In humans hereditary defects in the NER pathway are linked to at least three diseases: xeroderma pigmentosum (XP), Cockayne syndrome (CS), and trichothiodystrophy (TTD). The repair of damaged DNA involves at least 30 polypeptides within two different sub-pathways of NER known as transcription-coupled repair (TCR-NER) and global genome repair (GGR-NER). TCR refers to the expedited repair of lesions located in the actively transcribed strand of genes by RNA polymerase II (RNAP II). In GGR-NER the first step of damage recognition involves XPC-hHR23B complex together with XPE complex (in prokaryotes, uvrAB complex). The following steps of GGR-NER and TCR-NER are similar.
